# RNA degradation - Neobacillus cucumis
KEGG pathway ncm03018
Organism: Neobacillus cucumis (Prokaryotes > Bacteria > Bacilli > Neobacillus)
Derived from the reference map by orthology, which does not show that the pathway is active here.
Only part of this genome's gene assignments is listed here.
Class: Genetic Information Processing > Folding, sorting and degradation

The correct processing, quality control and turnover of cellular RNA molecules are critical to many aspects in the expression of genetic information. In eukaryotes, two major pathways of mRNA decay exist and both pathways are initiated by poly(A) shortening of the mRNA. In the 5' to 3' pathway, this is followed by decapping which then permits the 5' to 3' exonucleolytic degradation of transcripts. In the 3' to 5' pathway, the exosome, a large multisubunit complex, plays a key role. The exosome exists in archaeal cells, too. In bacteria, endoribonuclease E, a key enzyme involved in RNA decay and processing, organizes a protein complex called degradosome. RNase E or R interacts with the phosphate-dependent exoribonuclease polynucleotide phosphorylase, DEAD-box helicases, and additional factors in the RNA-degrading complex.

## Genes
- pfkA (QNK12_24270): 6-phosphofructokinase [K00850; EC 2.7.1.11]
- pnp (QNK12_09150): polyribonucleotide nucleotidyltransferase [K00962; EC 2.7.7.8]
- eno (QNK12_26560): phosphopyruvate hydratase [K01689; EC 4.2.1.11]
- rho (QNK12_30345): transcription termination factor Rho [K03628]
- recQ (QNK12_03775): DNA helicase RecQ [K03654; EC 5.6.2.4]
- QNK12_22245: ATP-dependent DNA helicase RecQ [K03654; EC 5.6.2.4]
- hfq (QNK12_09740): host factor-I protein [K03666]
- dnaK (QNK12_23330): molecular chaperone DnaK [K04043]
- groL (QNK12_01430): chaperonin GroEL [K04077; EC 5.6.1.7]
- QNK12_01200: DEAD/DEAH box helicase [K05592; EC 5.6.2.7]
- QNK12_17885: DEAD/DEAH box helicase [K05592; EC 5.6.2.7]
- QNK12_19485: DEAD/DEAH box helicase [K05592; EC 5.6.2.7]
- QNK12_25140: DEAD/DEAH box helicase [K05592; EC 5.6.2.7]
- rnr (QNK12_26545): ribonuclease R [K12573; EC 3.1.13.1]
- rny (QNK12_09295): ribonucrease Y [K18682; EC 3.1.-.-]
